Organism: Oryza brachyantha
Source: MapMan bin assignment (PLAZA 5.0)

Genes assigned to this bin (2):
- LOC102701362 (elongation factor 1-gamma 3)
- LOC102720301 (elongation factor 1-gamma 2)

MapMan bin: Protein biosynthesis > translation elongation > eEF1 aminoacyl-tRNA binding factor activity > eEF1B eEF1A-GDP-recycling complex > component eEF1B-gamma
Identifier: 17.5.1.2.2
Parent bin: Protein biosynthesis > translation elongation > eEF1 aminoacyl-tRNA binding factor activity > eEF1B eEF1A-GDP-recycling complex
